EMBL GEMs Thermus oshimai JL 2: genome-scale metabolic model of Thermus oshimai JL 2
Built automatically with CarveMe from the RefSeq genome (Machado et al. 2018, PMID 30192979).

The model has 1361 reactions, 987 metabolites and 605 genes. Metabolites by compartment: cytosol 763, extracellular space 121, periplasm 103.
The model file names no subsystems; reactions are grouped by the subsystem or pathway that their identifiers have in BiGG, VMH, KEGG or MetaCyc, so a group may be only a fragment of its pathway.

Subsystems (reactions, genes):
- Exchange and demand reactions: 125, 0
- Cofactor and Prosthetic Group Biosynthesis: 111, 84
- Cell Envelope Biosynthesis: 103, 32
- Nucleotide Salvage Pathway: 88, 44
- Glycerophospholipid metabolism: 83, 11
- Alternate Carbon Metabolism: 75, 58
- Transport, Inner Membrane: 63, 30
- Membrane Lipid Metabolism: 53, 23
- Transport: 49, 23
- Inorganic Ion Transport and Metabolism: 33, 14
- Arginine and proline metabolism: 32, 32
- Transport, Outer Membrane Porin: 30, 0
- Transport, extracellular: 27, 12
- Purine and Pyrimidine Biosynthesis: 23, 20
- Reactions with no subsystem: 21, 13
- Tyrosine, Tryptophan, and Phenylalanine Metabolism: 21, 23
- Glycolysis / Gluconeogenesis: 20, 33
- Valine, leucine, and isoleucine metabolism: 18, 15
- Aromatic Compounds Degradation, Toluene Pathway: 15, 6
- Methionine Metabolism: 14, 9
- Citric Acid Cycle: 13, 18
- Transport, Outer Membrane: 12, 0
- Aromatic Compound degradation: 12, 4
- Oxidative Phosphorylation: 12, 16
- Vitamins and Cofactor Biosynthesis: 11, 10
- Threonine and Lysine Metabolism: 11, 13
- Glycine and Serine Metabolism: 10, 10
- Aromatic Compounds Degradation, B Ketoadipate pathway: 9, 5
- Cysteine Metabolism: 9, 8
- Carbohydrates and related molecules: 9, 4
- Amino acids and related molecules: 9, 9
- Histidine metabolism: 9, 13
- Pentose phosphate pathway: 9, 9
- Membrane Metabolism: 9, 0
- Nucleotides and nucleic acids: 8, 4
- Folate Metabolism: 8, 6
- Amino Acid Metabolism: 8, 9
- Pyruvate metabolism: 7, 10
- Valine, leucine and isoleucine degradation: 7, 7
- Anaplerotic Reactions: 7, 8
- PHAs Metabolism: 6, 0
- Galactose metabolism: 6, 2
- Lipids: 6, 4
- Alanine and Aspartate Metabolism: 6, 7
- Lysine metabolism: 6, 4
- Pyrimidine metabolism: 6, 5
- Central Metabolism: 6, 8
- 4 hydroxyphenylacetate catabolism: 5, 5
- Methylglyoxal Metabolism: 5, 4
- TCA cycle: 4, 5
- Sulfur metabolism: 4, 3
- Fatty Acid Metabolism: 4, 0
- Glyoxylate and dicarboxylate metabolism: 4, 4
- Nitrogen metabolism: 4, 3
- NAD Metabolism: 4, 3
- Glycolysis: 3, 2
- Fatty Acid Degradation: 3, 3
- Propanoate metabolism: 3, 4
- Murein Recycling: 3, 7
- Purine metabolism: 3, 3
- Fatty acid activation: 3, 3
- Energy Metabolism: 3, 2
- Membrane bioenergetics: 3, 2
- Glutamate metabolism: 3, 3
- Murein Biosynthesis: 3, 3
- 1 2 Propanediol Catabolism: 2, 1
- Tyrosine metabolism: 2, 1
- Nucleotide Metabolism: 2, 2
- Nucleotides: 2, 2
- Tryptophan metabolism: 2, 3
- Folate biosynthesis: 2, 2
- Riboflavin metabolism: 2, 1
- Phosphate and sulfur: 2, 0
- Glycine, serine and threonine metabolism: 2, 6
- Mannitol Metabolism: 2, 1
- Biomass and maintenance functions: 2, 2
- Gluconeogenesis: 2, 2
- Pentose and glucuronate interconversions: 2, 1
- Benzoate degradation: 1, 1
- Pyruvate Met: 1, 1
- Thiamine metabolism: 1, 1
- IMP Biosynthesis: 1, 2
- Redox Metabolism: 1, 2
- Other Amino Acid Metabolism: 1, 1
- Secondary transporters: 1, 0
- Lysine biosynthesis: 1, 0
- UTP/CTP de novo Synthesis: 1, 1
- Fatty acid synthesis: 1, 0
- Fructose and mannose metabolism: 1, 2
- Wood Ljungadhl Pathway: 1, 1
- Respiratory chain: 1, 0
- One carbon pool by folate: 1, 0
- Glycerolipid metabolism: 1, 1
- Butanoate metabolism: 1, 1
- Glycine, serine, alanine, and threonine metabolism: 1, 1
- Citrate cycle (TCA cycle): 1, 1
- Starch and sucrose metabolism: 1, 1
- Polyprenyl Metabolism: 1, 1
- Photosynthesis: 1, 1
- Inositol Metabolism: 1, 1
- Nicotinate and nicotinamide metabolism: 1, 1
- Other: 1, 0
- Photorespiration/Glyoxylate Degredation: 1, 1
- Respiration: 1, 1
- Calvin cycle/Pentose phosphate pathway: 1, 1
- ATP-driven transport: 1, 3
- Carbon fixation: 1, 2
- Alanine, aspartate and glutamate metabolism: 1, 1
- SUCC transport: 1, 1
- FUM transport: 1, 0
- Sulfur Cysteine and methionine metabolism: 1, 0
- Cofactor and Prosthetic Group Metabolism: 1, 2
- Aminosugar metabolism: 1, 1
- UREA CYCLE: 1, 0

Biomass reaction Biomass reaction: 0.000215957 10-Formyltetrahydrofolate + 0.497466 L-Alanine + 0.000215957 S-Adenosyl-L-methionine + 0.286451 L-Arginine + 0.233442 L-Asparagine + 0.233442 L-Aspartate + 52.4155 ATP + 0.00504062 Calcium + 0.00504062 Chloride + 0.000557809 Coenzyme A + 9.68419e-05 Co2+ + 0.129292 CTP + 0.000686609 Cu2+ + 0.0886878 L-Cysteine + 0.0253397 DATP + 0.0261638 DCTP + 0.0261638 DGTP + 0.0253397 DTTP + 0.000215957 Flavin adenine dinucleotide oxidized + 0.00650293 Fe2+ + 0.00756142 Fe3+ + 0.254849 L-Glutamine + 0.254849 L-Glutamate + 0.59329 Glycine + 0.208303 GTP + 47.0666 H2O + 0.0917461 L-Histidine + 0.281354 L-Isoleucine + 0.189029 Potassium + 0.436303 L-Leucine + 0.332324 L-Lysine + 0.148832 L-Methionine + 0.00840103 Magnesium + 0.000215957 5,10-Methylenetetrahydrofolate + 0.000669178 Mn2+ + 9.68419e-05 Menaquinol 8 + 0.00177318 Nicotinamide adenine dinucleotide + 0.000432883 Nicotinamide adenine dinucleotide phosphate + 0.179414 L-Phenylalanine + 0.214074 L-Proline + 0.000215957 Pyridoxal 5'-phosphate + 0.000215957 Riboflavin + 0.208977 L-Serine + 0.004201 Sulfate + 0.000215957 5,6,7,8-Tetrahydrofolate + 0.000215957 Thiamine diphosphate + 0.245675 L-Threonine + 0.0550478 L-Tryptophan + 0.133541 L-Tyrosine + 0.0968419 Undecaprenyl-diphospho-N-acetylmuramoyl-(N-acetylglucosamine)-L-ala-D-glu-meso-2,6-diaminopimeloyl-D-ala-D-ala + 0.139553 UTP + 0.409798 L-Valine + 0.000330231 Zinc => 52.2462 ADP + 52.2462 H+ + 52.242 Phosphate + 0.749462 Diphosphate